EMBL GEMs Corynebacterium resistens DSM 45100: genome-scale metabolic model of Corynebacterium resistens DSM 45100
Built automatically with CarveMe from the RefSeq genome (Machado et al. 2018, PMID 30192979).

The model has 1101 reactions, 848 metabolites and 523 genes. Metabolites by compartment: cytosol 614, periplasm 126, extracellular space 108.
The model file names no subsystems; reactions are grouped by the subsystem or pathway that their identifiers have in BiGG, VMH, KEGG or MetaCyc, so a group may be only a fragment of its pathway.

Subsystems (reactions, genes):
- Exchange and demand reactions: 109, 0
- Transport, Inner Membrane: 105, 36
- Cofactor and Prosthetic Group Biosynthesis: 97, 82
- Nucleotide Salvage Pathway: 60, 33
- Cell Envelope Biosynthesis: 58, 34
- Glycerophospholipid metabolism: 54, 7
- Transport: 53, 35
- Alternate Carbon Metabolism: 47, 23
- Membrane Lipid Metabolism: 35, 10
- Transport, extracellular: 31, 17
- Inorganic Ion Transport and Metabolism: 31, 7
- Transport, Outer Membrane Porin: 29, 0
- Arginine and proline metabolism: 24, 18
- Glycolysis / Gluconeogenesis: 22, 25
- Purine and Pyrimidine Biosynthesis: 21, 21
- Tyrosine, Tryptophan, and Phenylalanine Metabolism: 20, 16
- Reactions with no subsystem: 17, 6
- Valine, leucine, and isoleucine metabolism: 14, 10
- Histidine metabolism: 14, 15
- Folate Metabolism: 13, 9
- Methionine Metabolism: 12, 14
- Threonine and Lysine Metabolism: 12, 15
- Transport, Outer Membrane: 11, 0
- Citric Acid Cycle: 11, 13
- Oxidative Phosphorylation: 9, 16
- Pyruvate metabolism: 8, 6
- Alanine and Aspartate Metabolism: 8, 7
- Glycine and Serine Metabolism: 8, 10
- Pentose phosphate pathway: 8, 7
- Cysteine Metabolism: 7, 12
- Redox Metabolism: 7, 6
- Lysine metabolism: 6, 5
- Fatty Acid Metabolism: 6, 5
- Nitrogen metabolism: 5, 4
- Anaplerotic Reactions: 5, 5
- Murein Biosynthesis: 5, 4
- PHAs Metabolism: 4, 1
- 4 hydroxyphenylacetate catabolism: 4, 2
- Lipids: 4, 2
- Murein Recycling: 4, 1
- TCA cycle: 4, 3
- Sulfur metabolism: 4, 3
- Polyprenyl Metabolism: 4, 1
- Tyrosine metabolism: 3, 1
- Fatty Acid Degradation: 3, 5
- Vitamins and Cofactor Biosynthesis: 3, 3
- Carbohydrates and related molecules: 3, 1
- Methylglyoxal Metabolism: 3, 4
- Glycine, serine and threonine metabolism: 3, 4
- Fatty acid activation: 3, 5
- Galactose metabolism: 3, 2
- Glutamate metabolism: 3, 4
- Amino Acid Metabolism: 3, 5
- Nucleotide Metabolism: 2, 2
- Nucleotides: 2, 2
- Purine metabolism: 2, 1
- Folate biosynthesis: 2, 0
- Riboflavin metabolism: 2, 3
- Central Metabolism: 2, 5
- Glyoxylate and dicarboxylate metabolism: 2, 3
- Channel-type facilitator: 2, 2
- Sugar Metabolism: 2, 2
- Biomass and maintenance functions: 2, 3
- Gluconeogenesis: 2, 1
- Respiration: 2, 1
- Cofactor Metabolism: 2, 2
- Aromatic Compounds Degradation, B Ketoadipate pathway: 1, 0
- Benzoate degradation: 1, 0
- Urea cycle and metabolism of amino groups: 1, 1
- Aminosugars metabolism: 1, 1
- Carbohydrate Metabolism: 1, 1
- Propanoate metabolism: 1, 1
- Alternate Carbon, Butanediol Metabolism: 1, 0
- Coenzymes and prosthetic groups: 1, 1
- IMP Biosynthesis: 1, 3
- Ubiquinone Biosynthesis: 1, 1
- Alternate Carbon and Nitrogen source, Amines and Polyamines Metabolism: 1, 2
- Other Amino Acid Metabolism: 1, 1
- Pyrimidine metabolism: 1, 1
- UTP/CTP de novo Synthesis: 1, 1
- One carbon pool by folate: 1, 1
- Glycerolipid metabolism: 1, 2
- Calvin cycle/Pentose phosphate pathway: 1, 0
- Butanoate metabolism: 1, 1
- Glycine, serine, alanine, and threonine metabolism: 1, 1
- Fructose and mannose metabolism: 1, 1
- Inositol phosphate metabolism: 1, 1
- 1 2 Propanediol Catabolism: 1, 0
- Starch and sucrose metabolism: 1, 1
- Nicotinate and nicotinamide metabolism: 1, 1
- Other: 1, 0
- NAD Metabolism: 1, 0
- Nitrite metabolism: 1, 1
- Photorespiration/Glyoxylate Degredation: 1, 0
- Aromatic Acid Breakdown: 1, 0
- CoA Biosynthesis: 1, 1
- Alanine, aspartate and glutamate metabolism: 1, 1
- Oxidoreduction of electron transfer metabolites: 1, 1
- Cofactor and Prosthetic Group Metabolism: 1, 3
- Tryptophan metabolism: 1, 1
- Aminosugar metabolism: 1, 1

Biomass reaction Biomass reaction: 0.000215957 10-Formyltetrahydrofolate + 0.497466 L-Alanine + 0.000215957 S-Adenosyl-L-methionine + 0.286451 L-Arginine + 0.233442 L-Asparagine + 0.233442 L-Aspartate + 52.4155 ATP + 0.00504062 Calcium + 0.00504062 Chloride + 0.000557809 Coenzyme A + 9.68419e-05 Co2+ + 0.129292 CTP + 0.000686609 Cu2+ + 0.0886878 L-Cysteine + 0.0253397 DATP + 0.0261638 DCTP + 0.0261638 DGTP + 0.0253397 DTTP + 0.000215957 Flavin adenine dinucleotide oxidized + 0.00650293 Fe2+ + 0.00756142 Fe3+ + 0.254849 L-Glutamine + 0.254849 L-Glutamate + 0.59329 Glycine + 0.208303 GTP + 47.0666 H2O + 0.0917461 L-Histidine + 0.281354 L-Isoleucine + 0.189029 Potassium + 0.436303 L-Leucine + 0.332324 L-Lysine + 0.148832 L-Methionine + 0.00840103 Magnesium + 0.000215957 5,10-Methylenetetrahydrofolate + 0.000669178 Mn2+ + 9.68419e-05 Menaquinol 8 + 0.00177318 Nicotinamide adenine dinucleotide + 0.000432883 Nicotinamide adenine dinucleotide phosphate + 0.179414 L-Phenylalanine + 0.214074 L-Proline + 0.000215957 Pyridoxal 5'-phosphate + 0.000215957 Riboflavin + 0.208977 L-Serine + 0.004201 Sulfate + 0.000215957 5,6,7,8-Tetrahydrofolate + 0.000215957 Thiamine diphosphate + 0.245675 L-Threonine + 0.0550478 L-Tryptophan + 0.133541 L-Tyrosine + 0.0968419 Undecaprenyl-diphospho-N-acetylmuramoyl-(N-acetylglucosamine)-L-ala-D-glu-meso-2,6-diaminopimeloyl-D-ala-D-ala + 0.139553 UTP + 0.409798 L-Valine + 0.000330231 Zinc => 52.2462 ADP + 52.2462 H+ + 52.242 Phosphate + 0.749462 Diphosphate